# Fatty acid biosynthesis - Corynebacterium singulare
KEGG pathway csx00061
Organism: Corynebacterium singulare (Prokaryotes > Bacteria > Actinomycetota > Corynebacterium)
Projected from a reference pathway through KEGG orthologs, so not all of it need apply to this organism.
Class: Metabolism > Lipid metabolism

Fatty acid biosynthesis, elongation (module M00083, complete in this genome)
(1) Acetyl-[acyl-carrier protein] + Malonyl-[acyl-carrier protein] => Acetoacetyl-[acp]. Acetyl-[acyl-carrier protein] + Malonyl-[acyl-carrier protein] <=> Acetoacetyl-[acp] + CO2 + Acyl-carrier protein (R04355, EC 2.3.1.-). Catalysed by fatty acid synthase, bacteria type: fas-IB (CSING_01630), fas-IA (CSING_10745).
(2) Acetoacetyl-[acp] <=> (3R)-3-Hydroxybutanoyl-[acyl-carrier protein]. (3R)-3-Hydroxybutanoyl-[acyl-carrier protein] + NADP+ <=> Acetoacetyl-[acp] + NADPH + H+ (R04533, EC 1.1.1.100, 2.3.1.-). Catalysed by 3-oxoacyl-[acyl-carrier protein] reductase: fabG1 (CSING_10450), fabG (CSING_11205); fatty acid synthase, bacteria type: fas-IB, fas-IA.
(3) (3R)-3-Hydroxybutanoyl-[acyl-carrier protein] <=> But-2-enoyl-[acyl-carrier protein]. (3R)-3-Hydroxybutanoyl-[acyl-carrier protein] <=> But-2-enoyl-[acyl-carrier protein] + H2O (R04428, EC 2.3.1.-). Catalysed by fatty acid synthase, bacteria type: fas-IB, fas-IA.
(4) But-2-enoyl-[acyl-carrier protein] <=> Butyryl-[acp]. Butyryl-[acp] + NAD+ <=> But-2-enoyl-[acyl-carrier protein] + NADH + H+ (R04429, EC 2.3.1.-). Catalysed by fatty acid synthase, bacteria type: fas-IB, fas-IA.
(5) Butyryl-[acp] + Malonyl-[acyl-carrier protein] => 3-Oxohexanoyl-[acp]. Butyryl-[acp] + Malonyl-[acyl-carrier protein] <=> 3-Oxohexanoyl-[acp] + CO2 + Acyl-carrier protein (R04952, EC 2.3.1.-). Catalysed by fatty acid synthase, bacteria type: fas-IB, fas-IA.
(6) 3-Oxohexanoyl-[acp] <=> (3R)-3-Hydroxyhexanoyl-[acyl-carrier protein]. (3R)-3-Hydroxyhexanoyl-[acyl-carrier protein] + NADP+ <=> 3-Oxohexanoyl-[acp] + NADPH + H+ (R04953, EC 1.1.1.100, 2.3.1.-). Catalysed by 3-oxoacyl-[acyl-carrier protein] reductase: fabG1, fabG; fatty acid synthase, bacteria type: fas-IB, fas-IA.
(7) (3R)-3-Hydroxyhexanoyl-[acyl-carrier protein] <=> trans-Hex-2-enoyl-[acp]. (3R)-3-Hydroxyhexanoyl-[acyl-carrier protein] <=> trans-Hex-2-enoyl-[acp] + H2O (R04954, EC 2.3.1.-). Catalysed by fatty acid synthase, bacteria type: fas-IB, fas-IA.
(8) trans-Hex-2-enoyl-[acp] <=> Hexanoyl-[acp]. Hexanoyl-[acp] + NAD+ <=> trans-Hex-2-enoyl-[acp] + NADH + H+ (R04955, EC 2.3.1.-). Catalysed by fatty acid synthase, bacteria type: fas-IB, fas-IA.
(9) Hexanoyl-[acp] + Malonyl-[acyl-carrier protein] => 3-Oxooctanoyl-[acp]. Hexanoyl-[acp] + Malonyl-[acyl-carrier protein] <=> 3-Oxooctanoyl-[acp] + CO2 + Acyl-carrier protein (R04957, EC 2.3.1.-). Catalysed by fatty acid synthase, bacteria type: fas-IB, fas-IA.
(10) 3-Oxooctanoyl-[acp] <=> (3R)-3-Hydroxyoctanoyl-[acyl-carrier protein]. (3R)-3-Hydroxyoctanoyl-[acyl-carrier protein] + NADP+ <=> 3-Oxooctanoyl-[acp] + NADPH + H+ (R04536, EC 1.1.1.100, 2.3.1.-). Catalysed by 3-oxoacyl-[acyl-carrier protein] reductase: fabG1, fabG; fatty acid synthase, bacteria type: fas-IB, fas-IA.
(11) (3R)-3-Hydroxyoctanoyl-[acyl-carrier protein] <=> trans-Oct-2-enoyl-[acp]. (3R)-3-Hydroxyoctanoyl-[acyl-carrier protein] <=> trans-Oct-2-enoyl-[acp] + H2O (R04537, EC 2.3.1.-). Catalysed by fatty acid synthase, bacteria type: fas-IB, fas-IA.
(12) trans-Oct-2-enoyl-[acp] <=> Octanoyl-[acp]. Octanoyl-[acp] + NAD+ <=> trans-Oct-2-enoyl-[acp] + NADH + H+ (R04958, EC 2.3.1.-). Catalysed by fatty acid synthase, bacteria type: fas-IB, fas-IA.
(13) Octanoyl-[acp] + Malonyl-[acyl-carrier protein] => 3-Oxodecanoyl-[acp]. Octanoyl-[acp] + Malonyl-[acyl-carrier protein] <=> 3-Oxodecanoyl-[acp] + CO2 + Acyl-carrier protein (R04960, EC 2.3.1.-). Catalysed by fatty acid synthase, bacteria type: fas-IB, fas-IA.
(14) 3-Oxodecanoyl-[acp] <=> (3R)-3-Hydroxydecanoyl-[acyl-carrier protein]. (3R)-3-Hydroxydecanoyl-[acyl-carrier protein] + NADP+ <=> 3-Oxodecanoyl-[acp] + NADPH (R04534, EC 1.1.1.100, 2.3.1.-). Catalysed by 3-oxoacyl-[acyl-carrier protein] reductase: fabG1, fabG; fatty acid synthase, bacteria type: fas-IB, fas-IA.
(15) (3R)-3-Hydroxydecanoyl-[acyl-carrier protein] <=> trans-Dec-2-enoyl-[acp]. (3R)-3-Hydroxydecanoyl-[acyl-carrier protein] <=> trans-Dec-2-enoyl-[acp] + H2O (R04535, EC 2.3.1.-). Catalysed by fatty acid synthase, bacteria type: fas-IB, fas-IA.
(16) trans-Dec-2-enoyl-[acp] <=> Decanoyl-[acp]. Decanoyl-[acp] + NAD+ <=> trans-Dec-2-enoyl-[acp] + NADH + H+ (R04961, EC 2.3.1.-). Catalysed by fatty acid synthase, bacteria type: fas-IB, fas-IA.
(17) Decanoyl-[acp] + Malonyl-[acyl-carrier protein] => 3-Oxododecanoyl-[acp]. Decanoyl-[acp] + Malonyl-[acyl-carrier protein] <=> 3-Oxododecanoyl-[acp] + CO2 + Acyl-carrier protein (R04963, EC 2.3.1.-). Catalysed by fatty acid synthase, bacteria type: fas-IB, fas-IA.
(18) 3-Oxododecanoyl-[acp] <=> (3R)-3-Hydroxydodecanoyl-[acyl-carrier protein]. (3R)-3-Hydroxydodecanoyl-[acyl-carrier protein] + NADP+ <=> 3-Oxododecanoyl-[acp] + NADPH + H+ (R04964, EC 1.1.1.100, 2.3.1.-). Catalysed by 3-oxoacyl-[acyl-carrier protein] reductase: fabG1, fabG; fatty acid synthase, bacteria type: fas-IB, fas-IA.
(19) (3R)-3-Hydroxydodecanoyl-[acyl-carrier protein] <=> trans-Dodec-2-enoyl-[acp]. (3R)-3-Hydroxydodecanoyl-[acyl-carrier protein] <=> trans-Dodec-2-enoyl-[acp] + H2O (R04965, EC 2.3.1.-). Catalysed by fatty acid synthase, bacteria type: fas-IB, fas-IA.
(20) trans-Dodec-2-enoyl-[acp] <=> Dodecanoyl-[acyl-carrier protein]. Dodecanoyl-[acyl-carrier protein] + NAD+ <=> trans-Dodec-2-enoyl-[acp] + NADH + H+ (R04724, EC 2.3.1.-). Catalysed by fatty acid synthase, bacteria type: fas-IB, fas-IA.
(21) Dodecanoyl-[acyl-carrier protein] + Malonyl-[acyl-carrier protein] => 3-Oxotetradecanoyl-[acp]. Dodecanoyl-[acyl-carrier protein] + Malonyl-[acyl-carrier protein] <=> 3-Oxotetradecanoyl-[acp] + CO2 + Acyl-carrier protein (R04726, EC 2.3.1.-). Catalysed by fatty acid synthase, bacteria type: fas-IB, fas-IA.
(22) 3-Oxotetradecanoyl-[acp] <=> (3R)-3-Hydroxytetradecanoyl-[acyl-carrier protein]. (3R)-3-Hydroxytetradecanoyl-[acyl-carrier protein] + NADP+ <=> 3-Oxotetradecanoyl-[acp] + NADPH + H+ (R04566, EC 1.1.1.100, 2.3.1.-). Catalysed by 3-oxoacyl-[acyl-carrier protein] reductase: fabG1, fabG; fatty acid synthase, bacteria type: fas-IB, fas-IA.
(23) (3R)-3-Hydroxytetradecanoyl-[acyl-carrier protein] <=> trans-Tetradec-2-enoyl-[acp]. (3R)-3-Hydroxytetradecanoyl-[acyl-carrier protein] <=> trans-Tetradec-2-enoyl-[acp] + H2O (R04568, EC 2.3.1.-). Catalysed by fatty acid synthase, bacteria type: fas-IB, fas-IA.
(24) trans-Tetradec-2-enoyl-[acp] <=> Tetradecanoyl-[acp]. Tetradecanoyl-[acp] + NAD+ <=> trans-Tetradec-2-enoyl-[acp] + NADH + H+ (R04966, EC 2.3.1.-). Catalysed by fatty acid synthase, bacteria type: fas-IB, fas-IA.
(25) Tetradecanoyl-[acp] + Malonyl-[acyl-carrier protein] => 3-Oxohexadecanoyl-[acp]. Tetradecanoyl-[acp] + Malonyl-[acyl-carrier protein] <=> 3-Oxohexadecanoyl-[acp] + CO2 + Acyl-carrier protein (R04968, EC 2.3.1.-). Catalysed by fatty acid synthase, bacteria type: fas-IB, fas-IA.
(26) 3-Oxohexadecanoyl-[acp] <=> (3R)-3-Hydroxypalmitoyl-[acyl-carrier protein]. (3R)-3-Hydroxypalmitoyl-[acyl-carrier protein] + NADP+ <=> 3-Oxohexadecanoyl-[acp] + NADPH + H+ (R04543, EC 1.1.1.100, 2.3.1.-). Catalysed by 3-oxoacyl-[acyl-carrier protein] reductase: fabG1, fabG; fatty acid synthase, bacteria type: fas-IB, fas-IA.
(27) (3R)-3-Hydroxypalmitoyl-[acyl-carrier protein] <=> trans-Hexadec-2-enoyl-[acp]. (3R)-3-Hydroxypalmitoyl-[acyl-carrier protein] <=> trans-Hexadec-2-enoyl-[acp] + H2O (R04544, EC 2.3.1.-). Catalysed by fatty acid synthase, bacteria type: fas-IB, fas-IA.
(28) trans-Hexadec-2-enoyl-[acp] <=> Hexadecanoyl-[acp]. Hexadecanoyl-[acp] + NAD+ <=> trans-Hexadec-2-enoyl-[acp] + NADH + H+ (R04969, EC 2.3.1.-). Catalysed by fatty acid synthase, bacteria type: fas-IB, fas-IA.

Fatty acid biosynthesis, initiation (module M00082, partly present)
(1) Acetyl-CoA <=> Malonyl-CoA. ATP + Acetyl-CoA + HCO3- <=> ADP + Orthophosphate + Malonyl-CoA (R00742, EC 6.4.1.2). Catalysed by acetyl-CoA/propionyl-CoA/long-chain acyl-CoA carboxylase, biotin carboxylase, biotin carboxyl carrier protein: bccA1 (CSING_03040), bccA2 (CSING_03230).
(2) Malonyl-CoA => Malonyl-[acyl-carrier protein]. Malonyl-CoA + Acyl-carrier protein <=> CoA + Malonyl-[acyl-carrier protein] (R01626, EC 2.3.1.-). Catalysed by fatty acid synthase, bacteria type: fas-IB, fas-IA.
(3) From the substrate of step 1: Acetyl-CoA => Acetyl-[acyl-carrier protein]. Acetyl-CoA + Acyl-carrier protein <=> CoA + Acetyl-[acyl-carrier protein] (R01624, EC 2.3.1.-). Catalysed by fatty acid synthase, bacteria type: fas-IB, fas-IA.
(4) Acetyl-[acyl-carrier protein] + Malonyl-[acyl-carrier protein] => Acetoacetyl-[acp]. Reaction R04355 (fas-IB, fas-IA), as in step 1 of module M00083.

Further reactions
Hexadecanoic acid => Palmitoyl-CoA. ATP + Hexadecanoic acid + CoA <=> AMP + Palmitoyl-CoA + Diphosphate (R01280, EC 6.2.1.3). Catalysed by long-chain-fatty-acid---CoA ligase: fadD2 (CSING_01640), fadD3 (CSING_01645), fadD15 (CSING_10060).
3-Oxoacyl-[acyl-carrier protein] <=> (3R)-3-Hydroxyacyl-[acyl-carrier protein]. (3R)-3-Hydroxyacyl-[acyl-carrier protein] + NADP+ <=> 3-Oxoacyl-[acyl-carrier protein] + NADPH + H+ (R02767, EC 1.1.1.100). Catalysed by 3-oxoacyl-[acyl-carrier protein] reductase: fabG1, fabG.
Hexadecanoyl-[acp] + Malonyl-[acyl-carrier protein] => 3-Oxostearoyl-[acp]. Hexadecanoyl-[acp] + Malonyl-[acyl-carrier protein] <=> 3-Oxostearoyl-[acp] + Acyl-carrier protein + CO2 (R07762, EC 2.3.1.-). Catalysed by fatty acid synthase, bacteria type: fas-IB, fas-IA.
3-Oxostearoyl-[acp] <=> (3R)-3-Hydroxyoctadecanoyl-[acyl-carrier protein]. 3-Oxostearoyl-[acp] + NADPH + H+ <=> (3R)-3-Hydroxyoctadecanoyl-[acyl-carrier protein] + NADP+ (R07763, EC 1.1.1.100, 2.3.1.-). Catalysed by 3-oxoacyl-[acyl-carrier protein] reductase: fabG1, fabG; fatty acid synthase, bacteria type: fas-IB, fas-IA.
(3R)-3-Hydroxyoctadecanoyl-[acyl-carrier protein] <=> (2E)-Octadecenoyl-[acp]. (3R)-3-Hydroxyoctadecanoyl-[acyl-carrier protein] <=> (2E)-Octadecenoyl-[acp] + H2O (R07764, EC 2.3.1.-). Catalysed by fatty acid synthase, bacteria type: fas-IB, fas-IA.
(2E)-Octadecenoyl-[acp] <=> Octadecanoyl-[acyl-carrier protein]. (2E)-Octadecenoyl-[acp] + NADH + H+ <=> Octadecanoyl-[acyl-carrier protein] + NAD+ (R07765, EC 2.3.1.-). Catalysed by fatty acid synthase, bacteria type: fas-IB, fas-IA.
Hexadecanoyl-[acp] => Palmitoyl-CoA. Hexadecanoyl-[acp] + CoA <=> Palmitoyl-CoA + Acyl-carrier protein (R10700, EC 2.3.1.-). Catalysed by fatty acid synthase, bacteria type: fas-IB, fas-IA.
Long-chain fatty acid => Long-chain acyl-CoA. ATP + Long-chain fatty acid + CoA <=> AMP + Diphosphate + Long-chain acyl-CoA (R00390, EC 6.2.1.3). Catalysed by long-chain-fatty-acid---CoA ligase: fadD2, fadD3, fadD15.
Malonyl-CoA + Acetyl-CoA => Long-chain acyl-CoA. Acetyl-CoA + n Malonyl-CoA + n NADPH + n NADH + 2n H+ <=> Long-chain acyl-CoA + n CoA + n CO2 + n NADP+ + n NAD+ + n H2O (R12328, EC 2.3.1.-). Catalysed by fatty acid synthase, bacteria type: fas-IB, fas-IA.

Compounds on the reference map, across all species
Acetyl-CoA; Malonyl-CoA; Palmitoyl-CoA; Acyl-[acyl-carrier protein]; Acyl-carrier protein; Hexadecanoic acid; Malonate; Long-chain fatty acid; 3-Oxoacyl-[acyl-carrier protein]; trans-2,3-Dehydroacyl-[acyl-carrier protein]; (9Z)-Octadecenoic acid; Oleoyl-[acyl-carrier protein]; Malonyl-[acyl-carrier protein]; (3R)-3-Hydroxyacyl-[acyl-carrier protein]; Octadecanoic acid; Decanoic acid; Dodecanoic acid; Long-chain acyl-CoA; Acetyl-[acyl-carrier protein]; Octadecanoyl-[acyl-carrier protein]; cis-Dec-3-enoyl-[acp]; But-2-enoyl-[acyl-carrier protein]; (3R)-3-Hydroxybutanoyl-[acyl-carrier protein]; (3R)-3-Hydroxydecanoyl-[acyl-carrier protein]; (3R)-3-Hydroxyoctanoyl-[acyl-carrier protein]; (3R)-3-Hydroxypalmitoyl-[acyl-carrier protein]; (3R)-3-Hydroxytetradecanoyl-[acyl-carrier protein]; Dodecanoyl-[acyl-carrier protein]; Acetoacetyl-[acp]; Butyryl-[acp]; 3-Oxohexanoyl-[acp]; (3R)-3-Hydroxyhexanoyl-[acyl-carrier protein]; trans-Hex-2-enoyl-[acp]; Hexanoyl-[acp]; 3-Oxooctanoyl-[acp]; trans-Oct-2-enoyl-[acp]; Octanoyl-[acp]; 3-Oxodecanoyl-[acp]; trans-Dec-2-enoyl-[acp]; Decanoyl-[acp]; 3-Oxododecanoyl-[acp]; (3R)-3-Hydroxydodecanoyl-[acyl-carrier protein]; trans-Dodec-2-enoyl-[acp]; 3-Oxotetradecanoyl-[acp]; trans-Tetradec-2-enoyl-[acp]; Tetradecanoyl-[acp]; 3-Oxohexadecanoyl-[acp]; trans-Hexadec-2-enoyl-[acp]; Hexadecanoyl-[acp]; Octanoic acid; Tetradecanoic acid; (9Z)-Hexadecenoic acid; 3-Oxostearoyl-[acp]; (3R)-3-Hydroxyoctadecanoyl-[acyl-carrier protein]; (2E)-Octadecenoyl-[acp]; Hexadecenoyl-[acyl-carrier protein]; Long-chain acyl-[acyl-carrier protein]; n-7 Unsaturated acyl-[acyl-carrier protein]

Modules complete in this genome
beta-Oxidation, acyl-CoA synthesis (M00086)
Fatty acid biosynthesis, elongation (M00083)

Related pathways
Citrate cycle (TCA cycle); Fatty acid degradation; Mycolic acid biosynthesis; beta-Alanine metabolism; Glycerolipid metabolism; Glycerophospholipid metabolism; Pyruvate metabolism; Lipoic acid metabolism
